One subsystem of 1858794.9 (emmamglass/ProbioticsAndWomensHealth), a genome-scale metabolic model of Mycobacterium talmoniae: 3 reactions and 3 genes.
The model file names no subsystems; reactions are grouped by the subsystem or pathway that their identifiers have in BiGG, VMH, KEGG or MetaCyc, so a group may be only a fragment of its pathway.
The model names genes by KEGG entries, such as sci:B446_13370. These are probably homologs, not this organism's own genes.

reaction | equation | compartment | EC | gene rule | PMID
R09192 | (1S,4aS,11R,12R,12aR)-3-carbamoyl-1-(dimethylazaniumyl)-4a,7,11,12-tetrahydroxy-11-methyl-4,5,6-trioxo-1,4,4a,5,6,11,12,12a-octahydrotetracen-2-olate + NADPH + H+ <-> Oxytetracycline + NADP | cytosol | - | ag:AAZ78341 | -
rxn03758 | 12-Dehydrotetracycline + NADPH + H+ <-> Tetracycline + NADP | cytosol | - | ag:AAZ78341 | -
6-methylpretetramide,NADPH:oxygen oxidoreductase (4-hydroxylating) | 6-Methylpretetramide + NADPH + O2 + H+ -> 4-Hydroxy-6-methylpretetramide + H2O + NADP | cytosol | 1.14.-.-, 1.14.13.232 | sci:B446_13370 or ag:AAZ78329 | -

Genes: ag:AAZ78341, sci:B446_13370, ag:AAZ78329

Subsystem: Tetracycline biosynthesis